Inorganic Ion Transport and Metabolism in Mycobacterium brumae
Subsystem of EMBL GEMs Mycobacterium brumae, a genome-scale metabolic model of Mycobacterium brumae. It holds 27 reactions and 15 genes.
The model file names no subsystems; reactions are grouped by the subsystem or pathway that their identifiers have in BiGG, VMH, KEGG or MetaCyc, so a group may be only a fragment of its pathway.

reaction | equation | compartment | EC | gene rule | PMID
CLt3_2pp: Chloride transport out via proton antiport (2:1) (periplasm) | H+ [cytosol] + 2 Chloride [periplasm] -> 2 Chloride [cytosol] + H+ [periplasm] | several | - | - | -
COBALT2abcpp: Cobalt (Co+2) ABC transporter (periplasm) | ATP [cytosol] + Co2+ [cytosol] + H2O [cytosol] -> ADP [cytosol] + H+ [cytosol] + Phosphate [cytosol] + Co2+ [periplasm] | several | - | WP_090584948.1 or WP_090587755.1 or WP_090588828.1 | -
COBALT2t3pp: Cobalt (Co+2) transport out via proton antiport (periplasm) | Co2+ [cytosol] + H+ [periplasm] -> H+ [cytosol] + Co2+ [periplasm] | several | - | WP_090588910.1 | -
CU2abcpp: Copper (Cu+2) ABC transporter (periplasm) | ATP [cytosol] + Cu2+ [cytosol] + H2O [cytosol] -> ADP [cytosol] + H+ [cytosol] + Phosphate [cytosol] + Cu2+ [periplasm] | several | 3.6.3.4 | WP_090587755.1 or WP_090588828.1 | -
FDMO: FMNH2-dependent monooxygenase | Reduced FMN + Isethionic acid + O2 -> FMN + Glycolaldehyde + H+ + H2O + Sulfite | cytosol | 1.14.14.5 | WP_090588654.1 | -
FDMO2: FMNH2-dependent monooxygenase (methanesulfonate) | Reduced FMN + Methanesulfonate + O2 -> Formaldehyde + FMN + H+ + H2O + Sulfite | cytosol | 1.14.14.5 | WP_090588654.1 | -
FDMO3: FMNH2-dependent monooxygenase (ethanesulfonate) | Ethanesulfonate + Reduced FMN + O2 -> Acetaldehyde + FMN + H+ + H2O + Sulfite | cytosol | - | WP_090588654.1 | -
FDMO4: FMNH2-dependent monooxygenase (butanesulfonate) | Butanesulfonate + Reduced FMN + O2 -> Butanal + FMN + H+ + H2O + Sulfite | cytosol | 1.14.14.5 | WP_090588654.1 | -
FDMO6: FMNH2-dependent monooxygenase (sulfoacetate) | Reduced FMN + O2 + Sulfoacetate -> FMN + Glyoxylate + H+ + H2O + Sulfite | cytosol | - | WP_090588654.1 | -
FEENTERtex: Enterochelin transport (secretion periplasm) | Enterochelin [periplasm] + H+ [periplasm] -> H+ [cytosol] + Enterochelin [extracellular space] | several | - | WP_090590290.1 | -
MG2uabcpp: Magnesium (Mg+2) ABC transporter (ubtake, periplasm) | ATP [cytosol] + H2O [cytosol] + Magnesium [periplasm] -> ADP [cytosol] + H+ [cytosol] + Magnesium [cytosol] + Phosphate [cytosol] | several | 3.6.3.2 | WP_090593087.1 | -
MN2t3pp: Manganese (Mn+2) transport out via proton antiport (periplasm) | Mn2+ [cytosol] + H+ [periplasm] -> H+ [cytosol] + Mn2+ [periplasm] | several | - | WP_090588910.1 | -
NAt3_2pp: Sodium proton antiporter (H:NA is 2) (periplasm) | Sodium [cytosol] + 2 H+ [periplasm] -> 2 H+ [cytosol] + Sodium [periplasm] | several | - | WP_090584792.1 | -
NH4tpp: Ammonia reversible transport (periplasm) | Ammonium [periplasm] <-> Ammonium [cytosol] | several | - | none (spontaneous) | -
NI2abcpp: Nickle (Ni+2) ABC transporter (periplasm) | ATP [cytosol] + H2O [cytosol] + Nickel [cytosol] -> ADP [cytosol] + H+ [cytosol] + Phosphate [cytosol] + Nickel [periplasm] | several | 3.6.3.24 | WP_090587755.1 or WP_090588828.1 | -
NI2t3pp: Nickle (Ni+2) transport out via proton antiport (periplasm) | Nickel [cytosol] + H+ [periplasm] -> H+ [cytosol] + Nickel [periplasm] | several | - | WP_090588910.1 | -
NOtpp: NO transport (diffusion) | Nitric oxide [periplasm] <-> Nitric oxide [cytosol] | several | - | none (spontaneous) | -
SO4t2pp: Sulfate transport in via proton symport (periplasm to cytoplasm) | H+ [periplasm] + Sulfate [periplasm] -> H+ [cytosol] + Sulfate [cytosol] | several | - | - | -
ZN2abcpp: Zinc (Zn+2) ABC transporter, efflux (periplasm) | ATP [cytosol] + H2O [cytosol] + Zinc [cytosol] -> ADP [cytosol] + H+ [cytosol] + Phosphate [cytosol] + Zinc [periplasm] | several | 3.6.3.5 | WP_090587755.1 or WP_090588828.1 | -
ZN2t3pp: Zinc (Zn+2) transport out via proton antiport (periplasm) | Zinc [cytosol] + H+ [periplasm] -> H+ [cytosol] + Zinc [periplasm] | several | - | WP_090588910.1 | -
CD2abcpp: Cadmium (Cd+2) ABC transporter (periplasm) | ATP [cytosol] + Cadmium [cytosol] + H2O [cytosol] -> ADP [cytosol] + H+ [cytosol] + Phosphate [cytosol] + Cadmium [periplasm] | several | 3.6.3.46 | WP_090587755.1 or WP_090588828.1 | -
CD2tpp: Cadmium (+2) transport in via permease (no H+) | Cadmium [periplasm] -> Cadmium [cytosol] | several | - | - | -
CD2t3pp: Cadmium (Cd+2) transport out via proton antiport (periplasm) | Cadmium [cytosol] + H+ [periplasm] -> H+ [cytosol] + Cadmium [periplasm] | several | - | WP_090588910.1 | -
FE2abcpp: Iron (II) transport via ABC system (periplasm) | ATP [cytosol] + H2O [cytosol] + Fe2+ [periplasm] -> ADP [cytosol] + Fe2+ [cytosol] + H+ [cytosol] + Phosphate [cytosol] | several | - | WP_090589256.1 or WP_090589348.1 or WP_090592563.1 or WP_090593533.1 | -
FE2t3pp: Iron (Fe+2) transport out via proton antiport (periplasm) | Fe2+ [cytosol] + H+ [periplasm] -> H+ [cytosol] + Fe2+ [periplasm] | several | - | WP_090588910.1 | -
Kt2pp: Potassium transport in via proton symport (periplasm) | H+ [periplasm] + Potassium [periplasm] -> H+ [cytosol] + Potassium [cytosol] | several | - | WP_090584798.1 or WP_090590730.1 | -
Kt3pp: Potassium transport out via proton antiport (periplasm) | Potassium [cytosol] + H+ [periplasm] -> H+ [cytosol] + Potassium [periplasm] | several | - | WP_090593106.1 | -

Genes: WP_090587755.1, WP_090588828.1, WP_090588910.1, WP_090584948.1, WP_090588654.1, WP_090589256.1, WP_090589348.1, WP_090592563.1, WP_090593533.1, WP_090590290.1, WP_090584798.1, WP_090590730.1, WP_090593106.1, WP_090593087.1, WP_090584792.1